Organism: Faecalibacillus faecis. Proteins placed by automatic annotation (unreviewed entries).

Sub-pathway: L-cysteine from L-serine
Step 2 of 2: cysteine synthase (EC 2.5.1.47). Genes: cysK (C7U55_13385, A0A2T3FJC1)
  O-acetyl-L-serine + hydrogen sulfide = L-cysteine + acetate [RHEA:14829]

Not placed at a step:
Other members. Genes: C7U55_05510 (A0A2T3FZW5)

Pathway: L-cysteine biosynthesis (amino-acid biosynthesis) in Faecalibacillus faecis.
